# Carbohydrate metabolism > oxidative pentose phosphate pathway > oxidative phase > 6-phosphogluconolactonase

Organism: Populus trichocarpa
Source: MapMan bin assignment (PLAZA 5.0)

Genes assigned to this bin (7):
LOC7464318, LOC7464519, LOC7475156, LOC7485877, LOC7498216, Potri.012G020100, Potri.015G008401

Identifier: 3.9.1.2
Parent bin: Carbohydrate metabolism > oxidative pentose phosphate pathway > oxidative phase
